Pathway: Non-homologous end-joining - Achromobacter seleniivolatilans
KEGG pathway asel03450
Organism: Achromobacter seleniivolatilans (Prokaryotes > Bacteria > Betaproteobacteria > Achromobacter)
Derived from the reference map by orthology, which does not show that the pathway is active here.
Class: Genetic Information Processing > Replication and repair

Genes
RAS12_08310: Ku protein [K10979]
ligD (RAS12_08305): DNA ligase [K01971; EC 6.5.1.1]
